IAA biosynthesis VII

Organism: Setaria italica
Source: SetariaCyc table of 20230103 (computationally predicted pathway/genome database)

Identifier: PWY-6066
Synonyms: IAA biosynthesis via IBA; indole-3-acetic acid biosynthesis via indole-3-butyric acid
Pathway class: Auxin Biosynthesis
Linked pathways: indole-3-butanoate -> indole-3-butanoate + UDP-α-D-glucose => indole-3-butyryl-glucose + UDP
Evidence in the reference record: experimental
References: PMID 18725356

Summary (from the reference record of this pathway):
Indole-3-acetic acid (IAA) is a prevalent form of auxin, an important hormone that affects many aspects of plant growth and development [PMID 15749753]. Levels of biologically active IAA are tightly controlled by auxin synthesis, storage, transport, and inactivation processes. Indole-3-butyric acid (IBA) is believed to be a storage form of auxin that is generated through the addition of two methylene units to IAA [PMID 15749753, 18725356]. Although some experiments indicate that IBA is a biologically active auxin, genetic evidence suggests that free IAA must be released from inactive IBA to exert an effect. IBA appears to be metabolized to IAA through a series of reactions reminiscent of fatty acid β-oxidation [PMID 15749753, 18725356]. Three enzymes, IBR1, IBR3, and IBR10, believed to act in this pathway have been identified in Arabidopsis thaliana through screens for IBA resistant mutants. All three enzymes have peroxisomal targeting sequences and two (IBR1 and IBR10) have been identified in a study of the peroxisomal proteome in mature Arabidopsis leaves suggesting that IBA is metabolized to IAA in this organelle [PMID 18725356, 17277896, 17951448]. This hypothesis is further supported by the fact that mutations in several proteins required for peroxisomal biogenesis (PEX4 [PMID 16272432], PEX5 [PMID 11063705], PEX6 [PMID 14745029], PEX7 [PMID 15548601], PEX12 [PMID 16113209]) and for the import of peroxisomal substrates (PXA1/CTS1/PED3 [PMID 11706205]) cause IBA-resistant phenotypes in Arabidopsis. IBA has been identified in a number of different plant species, including Arabidopsis thaliana col, Daucus carota, Nicotiana tabacum, Pisum sativum, and Zea mays (see references in ). Moreover, proteins with a high degree of sequence similarity to IBR1, IBR3, and IBR10 can be found in a number of other plant species [PMID 17277896, 18725356] indicating that the release of IAA from IBA may be conserved throughout the plant kingdom as a means of finely controlling the levels of active auxin present in plant cells.

Reaction steps:
1. indole-3-butanoate + coenzyme A + ATP => indole-3-butyryl-CoA + AMP + diphosphate (EC 6.2.1; RXN-9808)
   no enzyme is linked to this step in the database
2. indole-3-butyryl-CoA => 2-trans-indole-3-butyryl-CoA (EC 1.3; RXN-9809)
   enzyme: enzyme, encoded by Seita.2G430500
3. 2-trans-indole-3-butyryl-CoA + H2O => 3-hydroxy-indole-3-butyryl-CoA (EC 4.2; RXN-9810)
   no enzyme is linked to this step in the database
4. 3-hydroxy-indole-3-butyryl-CoA => 3-keto-indole-3-butyryl-CoA (EC 1.1; RXN-9811)
   enzyme: enzyme, encoded by Seita.3G131500
5. 3-keto-indole-3-butyryl-CoA + coenzyme A => indole-3-acetyl-CoA + acetyl-CoA (EC 2.3.1; RXN-9812)
   no enzyme is linked to this step in the database
6. indole-3-acetyl-CoA + H2O => (indol-3-yl)acetate + coenzyme A (EC 3.1.2; RXN-9813)
   no enzyme is linked to this step in the database

Genes (2): Seita.2G430500, Seita.3G131500
